Fatty acid biosynthesis - Candidatus Syntrophocurvum alkaliphilum
KEGG pathway salq00061
Organism: Candidatus Syntrophocurvum alkaliphilum (Prokaryotes > Bacteria > Clostridia > Syntrophocurvum)
Derived from the reference map by orthology, which does not show that the pathway is active here.
Class: Metabolism > Lipid metabolism

Fatty acid biosynthesis, elongation (module M00083, complete in this genome):
1) Acetyl-[acyl-carrier protein] + Malonyl-[acyl-carrier protein] => Acetoacetyl-[acp]. Acetyl-[acyl-carrier protein] + Malonyl-[acyl-carrier protein] <=> Acetoacetyl-[acp] + CO2 + Acyl-carrier protein (R04355, EC 2.3.1.179). Catalysed by 3-oxoacyl-[acyl-carrier-protein] synthase II: SYNTR_0118.
2) Acetoacetyl-[acp] <=> (3R)-3-Hydroxybutanoyl-[acyl-carrier protein]. (3R)-3-Hydroxybutanoyl-[acyl-carrier protein] + NADP+ <=> Acetoacetyl-[acp] + NADPH + H+ (R04533, EC 1.1.1.100). Catalysed by 3-oxoacyl-[acyl-carrier protein] reductase: SYNTR_0120.
3) (3R)-3-Hydroxybutanoyl-[acyl-carrier protein] <=> But-2-enoyl-[acyl-carrier protein]. (3R)-3-Hydroxybutanoyl-[acyl-carrier protein] <=> But-2-enoyl-[acyl-carrier protein] + H2O (R04428, EC 4.2.1.59). Catalysed by 3-hydroxyacyl-[acyl-carrier-protein] dehydratase: SYNTR_0117.
4) But-2-enoyl-[acyl-carrier protein] <=> Butyryl-[acp]. Butyryl-[acp] + NAD+ <=> But-2-enoyl-[acyl-carrier protein] + NADH + H+ (R04429, EC 1.3.1.9). Catalysed by enoyl-[acyl-carrier protein] reductase II: SYNTR_0122.
5) Butyryl-[acp] + Malonyl-[acyl-carrier protein] => 3-Oxohexanoyl-[acp]. Butyryl-[acp] + Malonyl-[acyl-carrier protein] <=> 3-Oxohexanoyl-[acp] + CO2 + Acyl-carrier protein (R04952, EC 2.3.1.179). Catalysed by 3-oxoacyl-[acyl-carrier-protein] synthase II: SYNTR_0118.
6) 3-Oxohexanoyl-[acp] <=> (3R)-3-Hydroxyhexanoyl-[acyl-carrier protein]. (3R)-3-Hydroxyhexanoyl-[acyl-carrier protein] + NADP+ <=> 3-Oxohexanoyl-[acp] + NADPH + H+ (R04953, EC 1.1.1.100). Catalysed by 3-oxoacyl-[acyl-carrier protein] reductase: SYNTR_0120.
7) (3R)-3-Hydroxyhexanoyl-[acyl-carrier protein] <=> trans-Hex-2-enoyl-[acp]. (3R)-3-Hydroxyhexanoyl-[acyl-carrier protein] <=> trans-Hex-2-enoyl-[acp] + H2O (R04954, EC 4.2.1.59). Catalysed by 3-hydroxyacyl-[acyl-carrier-protein] dehydratase: SYNTR_0117.
8) trans-Hex-2-enoyl-[acp] <=> Hexanoyl-[acp]. Hexanoyl-[acp] + NAD+ <=> trans-Hex-2-enoyl-[acp] + NADH + H+ (R04955, EC 1.3.1.9). Catalysed by enoyl-[acyl-carrier protein] reductase II: SYNTR_0122.
9) Hexanoyl-[acp] + Malonyl-[acyl-carrier protein] => 3-Oxooctanoyl-[acp]. Hexanoyl-[acp] + Malonyl-[acyl-carrier protein] <=> 3-Oxooctanoyl-[acp] + CO2 + Acyl-carrier protein (R04957, EC 2.3.1.179). Catalysed by 3-oxoacyl-[acyl-carrier-protein] synthase II: SYNTR_0118.
10) 3-Oxooctanoyl-[acp] <=> (3R)-3-Hydroxyoctanoyl-[acyl-carrier protein]. (3R)-3-Hydroxyoctanoyl-[acyl-carrier protein] + NADP+ <=> 3-Oxooctanoyl-[acp] + NADPH + H+ (R04536, EC 1.1.1.100). Catalysed by 3-oxoacyl-[acyl-carrier protein] reductase: SYNTR_0120.
11) (3R)-3-Hydroxyoctanoyl-[acyl-carrier protein] <=> trans-Oct-2-enoyl-[acp]. (3R)-3-Hydroxyoctanoyl-[acyl-carrier protein] <=> trans-Oct-2-enoyl-[acp] + H2O (R04537, EC 4.2.1.59). Catalysed by 3-hydroxyacyl-[acyl-carrier-protein] dehydratase: SYNTR_0117.
12) trans-Oct-2-enoyl-[acp] <=> Octanoyl-[acp]. Octanoyl-[acp] + NAD+ <=> trans-Oct-2-enoyl-[acp] + NADH + H+ (R04958, EC 1.3.1.9). Catalysed by enoyl-[acyl-carrier protein] reductase II: SYNTR_0122.
13) Octanoyl-[acp] + Malonyl-[acyl-carrier protein] => 3-Oxodecanoyl-[acp]. Octanoyl-[acp] + Malonyl-[acyl-carrier protein] <=> 3-Oxodecanoyl-[acp] + CO2 + Acyl-carrier protein (R04960, EC 2.3.1.179). Catalysed by 3-oxoacyl-[acyl-carrier-protein] synthase II: SYNTR_0118.
14) 3-Oxodecanoyl-[acp] <=> (3R)-3-Hydroxydecanoyl-[acyl-carrier protein]. (3R)-3-Hydroxydecanoyl-[acyl-carrier protein] + NADP+ <=> 3-Oxodecanoyl-[acp] + NADPH (R04534, EC 1.1.1.100). Catalysed by 3-oxoacyl-[acyl-carrier protein] reductase: SYNTR_0120.
15) (3R)-3-Hydroxydecanoyl-[acyl-carrier protein] <=> trans-Dec-2-enoyl-[acp]. (3R)-3-Hydroxydecanoyl-[acyl-carrier protein] <=> trans-Dec-2-enoyl-[acp] + H2O (R04535, EC 4.2.1.59). Catalysed by 3-hydroxyacyl-[acyl-carrier-protein] dehydratase: SYNTR_0117.
16) trans-Dec-2-enoyl-[acp] <=> Decanoyl-[acp]. Decanoyl-[acp] + NAD+ <=> trans-Dec-2-enoyl-[acp] + NADH + H+ (R04961, EC 1.3.1.9). Catalysed by enoyl-[acyl-carrier protein] reductase II: SYNTR_0122.
17) Decanoyl-[acp] + Malonyl-[acyl-carrier protein] => 3-Oxododecanoyl-[acp]. Decanoyl-[acp] + Malonyl-[acyl-carrier protein] <=> 3-Oxododecanoyl-[acp] + CO2 + Acyl-carrier protein (R04963, EC 2.3.1.179). Catalysed by 3-oxoacyl-[acyl-carrier-protein] synthase II: SYNTR_0118.
18) 3-Oxododecanoyl-[acp] <=> (3R)-3-Hydroxydodecanoyl-[acyl-carrier protein]. (3R)-3-Hydroxydodecanoyl-[acyl-carrier protein] + NADP+ <=> 3-Oxododecanoyl-[acp] + NADPH + H+ (R04964, EC 1.1.1.100). Catalysed by 3-oxoacyl-[acyl-carrier protein] reductase: SYNTR_0120.
19) (3R)-3-Hydroxydodecanoyl-[acyl-carrier protein] <=> trans-Dodec-2-enoyl-[acp]. (3R)-3-Hydroxydodecanoyl-[acyl-carrier protein] <=> trans-Dodec-2-enoyl-[acp] + H2O (R04965, EC 4.2.1.59). Catalysed by 3-hydroxyacyl-[acyl-carrier-protein] dehydratase: SYNTR_0117.
20) trans-Dodec-2-enoyl-[acp] <=> Dodecanoyl-[acyl-carrier protein]. Dodecanoyl-[acyl-carrier protein] + NAD+ <=> trans-Dodec-2-enoyl-[acp] + NADH + H+ (R04724, EC 1.3.1.9). Catalysed by enoyl-[acyl-carrier protein] reductase II: SYNTR_0122.
21) Dodecanoyl-[acyl-carrier protein] + Malonyl-[acyl-carrier protein] => 3-Oxotetradecanoyl-[acp]. Dodecanoyl-[acyl-carrier protein] + Malonyl-[acyl-carrier protein] <=> 3-Oxotetradecanoyl-[acp] + CO2 + Acyl-carrier protein (R04726, EC 2.3.1.179). Catalysed by 3-oxoacyl-[acyl-carrier-protein] synthase II: SYNTR_0118.
22) 3-Oxotetradecanoyl-[acp] <=> (3R)-3-Hydroxytetradecanoyl-[acyl-carrier protein]. (3R)-3-Hydroxytetradecanoyl-[acyl-carrier protein] + NADP+ <=> 3-Oxotetradecanoyl-[acp] + NADPH + H+ (R04566, EC 1.1.1.100). Catalysed by 3-oxoacyl-[acyl-carrier protein] reductase: SYNTR_0120.
23) (3R)-3-Hydroxytetradecanoyl-[acyl-carrier protein] <=> trans-Tetradec-2-enoyl-[acp]. (3R)-3-Hydroxytetradecanoyl-[acyl-carrier protein] <=> trans-Tetradec-2-enoyl-[acp] + H2O (R04568, EC 4.2.1.59). Catalysed by 3-hydroxyacyl-[acyl-carrier-protein] dehydratase: SYNTR_0117.
24) trans-Tetradec-2-enoyl-[acp] <=> Tetradecanoyl-[acp]. Tetradecanoyl-[acp] + NAD+ <=> trans-Tetradec-2-enoyl-[acp] + NADH + H+ (R04966, EC 1.3.1.9). Catalysed by enoyl-[acyl-carrier protein] reductase II: SYNTR_0122.
25) Tetradecanoyl-[acp] + Malonyl-[acyl-carrier protein] => 3-Oxohexadecanoyl-[acp]. Tetradecanoyl-[acp] + Malonyl-[acyl-carrier protein] <=> 3-Oxohexadecanoyl-[acp] + CO2 + Acyl-carrier protein (R04968, EC 2.3.1.179). Catalysed by 3-oxoacyl-[acyl-carrier-protein] synthase II: SYNTR_0118.
26) 3-Oxohexadecanoyl-[acp] <=> (3R)-3-Hydroxypalmitoyl-[acyl-carrier protein]. (3R)-3-Hydroxypalmitoyl-[acyl-carrier protein] + NADP+ <=> 3-Oxohexadecanoyl-[acp] + NADPH + H+ (R04543, EC 1.1.1.100). Catalysed by 3-oxoacyl-[acyl-carrier protein] reductase: SYNTR_0120.
27) (3R)-3-Hydroxypalmitoyl-[acyl-carrier protein] <=> trans-Hexadec-2-enoyl-[acp]. (3R)-3-Hydroxypalmitoyl-[acyl-carrier protein] <=> trans-Hexadec-2-enoyl-[acp] + H2O (R04544, EC 4.2.1.59). Catalysed by 3-hydroxyacyl-[acyl-carrier-protein] dehydratase: SYNTR_0117.
28) trans-Hexadec-2-enoyl-[acp] <=> Hexadecanoyl-[acp]. Hexadecanoyl-[acp] + NAD+ <=> trans-Hexadec-2-enoyl-[acp] + NADH + H+ (R04969, EC 1.3.1.9). Catalysed by enoyl-[acyl-carrier protein] reductase II: SYNTR_0122.

Fatty acid biosynthesis, initiation (module M00082, partly present):
1) Acetyl-CoA <=> Malonyl-CoA. ATP + Acetyl-CoA + HCO3- <=> ADP + Orthophosphate + Malonyl-CoA (R00742, EC 6.4.1.2). Catalysed by acetyl-CoA carboxylase, biotin carboxylase subunit: SYNTR_0366; acetyl-CoA carboxylase carboxyl transferase subunit alpha: SYNTR_0115; acetyl-CoA carboxylase carboxyl transferase subunit beta: SYNTR_0116.
2) Malonyl-CoA => Malonyl-[acyl-carrier protein]. Malonyl-CoA + Acyl-carrier protein <=> CoA + Malonyl-[acyl-carrier protein] (R01626, EC 2.3.1.39). Catalysed by [acyl-carrier-protein] S-malonyltransferase: SYNTR_0121.
3) From the substrate of step 1: Acetyl-CoA => Acetyl-[acyl-carrier protein]. Reaction R01624. No gene is listed for this step.
4) Acetyl-[acyl-carrier protein] + Malonyl-[acyl-carrier protein] => Acetoacetyl-[acp]. Reaction R04355 (SYNTR_0118), as in step 1 of module M00083.
  Alternative to steps 3-4: Acetyl-CoA + Malonyl-[acyl-carrier protein] => Acetoacetyl-[acp]. Acetyl-CoA + Malonyl-[acyl-carrier protein] <=> Acetoacetyl-[acp] + CoA + CO2 (R10707, EC 2.3.1.180). Catalysed by 3-oxoacyl-[acyl-carrier-protein] synthase III: SYNTR_0123.

Further reactions:
  Acyl-[acyl-carrier protein] + Malonyl-[acyl-carrier protein] => 3-Oxoacyl-[acyl-carrier protein]. Acyl-[acyl-carrier protein] + Malonyl-[acyl-carrier protein] <=> 3-Oxoacyl-[acyl-carrier protein] + CO2 + Acyl-carrier protein (R02768, EC 2.3.1.179). Catalysed by 3-oxoacyl-[acyl-carrier-protein] synthase II: SYNTR_0118.
  3-Oxoacyl-[acyl-carrier protein] <=> (3R)-3-Hydroxyacyl-[acyl-carrier protein]. (3R)-3-Hydroxyacyl-[acyl-carrier protein] + NADP+ <=> 3-Oxoacyl-[acyl-carrier protein] + NADPH + H+ (R02767, EC 1.1.1.100). Catalysed by 3-oxoacyl-[acyl-carrier protein] reductase: SYNTR_0120.
  (3R)-3-Hydroxyacyl-[acyl-carrier protein] <=> trans-2,3-Dehydroacyl-[acyl-carrier protein]. (3R)-3-Hydroxyacyl-[acyl-carrier protein] <=> trans-2,3-Dehydroacyl-[acyl-carrier protein] + H2O (R10208, EC 4.2.1.59). Catalysed by 3-hydroxyacyl-[acyl-carrier-protein] dehydratase: SYNTR_0117.
  trans-2,3-Dehydroacyl-[acyl-carrier protein] <=> Acyl-[acyl-carrier protein]. Acyl-[acyl-carrier protein] + NAD+ <=> trans-2,3-Dehydroacyl-[acyl-carrier protein] + NADH + H+ (R01403, EC 1.3.1.9). Catalysed by enoyl-[acyl-carrier protein] reductase II: SYNTR_0122.
  Hexadecanoyl-[acp] + Malonyl-[acyl-carrier protein] => 3-Oxostearoyl-[acp]. Hexadecanoyl-[acp] + Malonyl-[acyl-carrier protein] <=> 3-Oxostearoyl-[acp] + Acyl-carrier protein + CO2 (R07762, EC 2.3.1.179). Catalysed by 3-oxoacyl-[acyl-carrier-protein] synthase II: SYNTR_0118.
  3-Oxostearoyl-[acp] <=> (3R)-3-Hydroxyoctadecanoyl-[acyl-carrier protein]. 3-Oxostearoyl-[acp] + NADPH + H+ <=> (3R)-3-Hydroxyoctadecanoyl-[acyl-carrier protein] + NADP+ (R07763, EC 1.1.1.100). Catalysed by 3-oxoacyl-[acyl-carrier protein] reductase: SYNTR_0120.
  (3R)-3-Hydroxyoctadecanoyl-[acyl-carrier protein] <=> (2E)-Octadecenoyl-[acp]. (3R)-3-Hydroxyoctadecanoyl-[acyl-carrier protein] <=> (2E)-Octadecenoyl-[acp] + H2O (R07764, EC 2.3.1.-, 4.2.1.-). Catalysed by 3-hydroxyacyl-[acyl-carrier-protein] dehydratase: SYNTR_0117.
  (2E)-Octadecenoyl-[acp] <=> Octadecanoyl-[acyl-carrier protein]. (2E)-Octadecenoyl-[acp] + NADH + H+ <=> Octadecanoyl-[acyl-carrier protein] + NAD+ (R07765, EC 1.3.1.9). Catalysed by enoyl-[acyl-carrier protein] reductase II: SYNTR_0122.

Compounds on the reference map, across all species:
Acetyl-CoA; Malonyl-CoA; Palmitoyl-CoA; Acyl-[acyl-carrier protein]; Acyl-carrier protein; Hexadecanoic acid; Malonate; Long-chain fatty acid; 3-Oxoacyl-[acyl-carrier protein]; trans-2,3-Dehydroacyl-[acyl-carrier protein]; (9Z)-Octadecenoic acid; Oleoyl-[acyl-carrier protein]; Malonyl-[acyl-carrier protein]; (3R)-3-Hydroxyacyl-[acyl-carrier protein]; Octadecanoic acid; Decanoic acid; Dodecanoic acid; Long-chain acyl-CoA; Acetyl-[acyl-carrier protein]; Octadecanoyl-[acyl-carrier protein]; cis-Dec-3-enoyl-[acp]; But-2-enoyl-[acyl-carrier protein]; (3R)-3-Hydroxybutanoyl-[acyl-carrier protein]; (3R)-3-Hydroxydecanoyl-[acyl-carrier protein]; (3R)-3-Hydroxyoctanoyl-[acyl-carrier protein]; (3R)-3-Hydroxypalmitoyl-[acyl-carrier protein]; (3R)-3-Hydroxytetradecanoyl-[acyl-carrier protein]; Dodecanoyl-[acyl-carrier protein]; Acetoacetyl-[acp]; Butyryl-[acp]; 3-Oxohexanoyl-[acp]; (3R)-3-Hydroxyhexanoyl-[acyl-carrier protein]; trans-Hex-2-enoyl-[acp]; Hexanoyl-[acp]; 3-Oxooctanoyl-[acp]; trans-Oct-2-enoyl-[acp]; Octanoyl-[acp]; 3-Oxodecanoyl-[acp]; trans-Dec-2-enoyl-[acp]; Decanoyl-[acp]; 3-Oxododecanoyl-[acp]; (3R)-3-Hydroxydodecanoyl-[acyl-carrier protein]; trans-Dodec-2-enoyl-[acp]; 3-Oxotetradecanoyl-[acp]; trans-Tetradec-2-enoyl-[acp]; Tetradecanoyl-[acp]; 3-Oxohexadecanoyl-[acp]; trans-Hexadec-2-enoyl-[acp]; Hexadecanoyl-[acp]; Octanoic acid; Tetradecanoic acid; (9Z)-Hexadecenoic acid; 3-Oxostearoyl-[acp]; (3R)-3-Hydroxyoctadecanoyl-[acyl-carrier protein]; (2E)-Octadecenoyl-[acp]; Hexadecenoyl-[acyl-carrier protein]; Long-chain acyl-[acyl-carrier protein]; n-7 Unsaturated acyl-[acyl-carrier protein]

Modules complete in this genome:
  Fatty acid biosynthesis, elongation (M00083)

Related pathways:
  Citrate cycle (TCA cycle); Fatty acid degradation; Mycolic acid biosynthesis; beta-Alanine metabolism; Glycerolipid metabolism; Glycerophospholipid metabolism; Pyruvate metabolism; Lipoic acid metabolism
